A KEGG organism pathway
Organism: Citrobacter tructae (Prokaryotes > Bacteria > Enterobacteria > Citrobacter)
Projected from a reference pathway through KEGG orthologs, so not all of it need apply to this organism.
Only part of this genome's gene assignments is listed here.

[Reactions]
  Methylphosphonate => alpha-D-Ribose 1-methylphosphonate 5-triphosphate. ATP + Methylphosphonate <=> alpha-D-Ribose 1-methylphosphonate 5-triphosphate + Adenine (R10185, EC 2.7.8.37). Catalysed by alpha-D-ribose 1-methylphosphonate 5-triphosphate synthase subunit PhnL: phnL (E4Z61_15130); alpha-D-ribose 1-methylphosphonate 5-triphosphate synthase subunit PhnI: E4Z61_15115; alpha-D-ribose 1-methylphosphonate 5-triphosphate synthase subunit PhnH: phnH (E4Z61_15110); alpha-D-ribose 1-methylphosphonate 5-triphosphate synthase subunit PhnG: phnG (E4Z61_15105).
  alpha-D-Ribose 1-methylphosphonate 5-triphosphate => alpha-D-Ribose 1-methylphosphonate 5-phosphate. alpha-D-Ribose 1-methylphosphonate 5-triphosphate + H2O <=> alpha-D-Ribose 1-methylphosphonate 5-phosphate + Diphosphate (R10186, EC 3.6.1.63). Catalysed by alpha-D-ribose 1-methylphosphonate 5-triphosphate diphosphatase: phnM (E4Z61_15135).
  alpha-D-Ribose 1-methylphosphonate 5-phosphate => Methane + alpha-D-Ribose 1,2-cyclic phosphate 5-phosphate. alpha-D-Ribose 1-methylphosphonate 5-phosphate + S-Adenosyl-L-methionine + Reduced acceptor <=> alpha-D-Ribose 1,2-cyclic phosphate 5-phosphate + Methane + L-Methionine + 5'-Deoxyadenosine + Acceptor (R10204, EC 4.7.1.1). Catalysed by alpha-D-ribose 1-methylphosphonate 5-phosphate C-P lyase: phnJ (E4Z61_15120).
  alpha-D-Ribose 1,2-cyclic phosphate 5-phosphate => D-Ribose 1,5-bisphosphate. alpha-D-Ribose 1,2-cyclic phosphate 5-phosphate + H2O <=> D-Ribose 1,5-bisphosphate (R10205, EC 3.1.4.55). Catalysed by phosphoribosyl 1,2-cyclic phosphate phosphodiesterase: phnP (E4Z61_15150).
  2-Aminoethylphosphonate => 2-Acetamidoethylphosphonate. Acetyl-CoA + 2-Aminoethylphosphonate <=> 2-Acetamidoethylphosphonate + CoA (R11479, EC 2.3.1.280). Catalysed by (aminoalkyl)phosphonate N-acetyltransferase / [protein]-L-lysine N-acetyltransferase: phnO (E4Z61_15145).

Name of this pathway: Phosphonate and phosphinate metabolism - Citrobacter tructae
KEGG pathway citz00440
Class: Metabolism > Metabolism of other amino acids
